Fatty acid degradation - Gossypium arboreum (tree cotton)
KEGG pathway gab00071
Organism: Gossypium arboreum (tree cotton) (Eukaryotes > Plants > Eudicots > Mallow family)
Genes are placed on KEGG's reference pathway by orthology. The organism may not use every step.
Class: Metabolism > Lipid metabolism

## beta-Oxidation (module M00087, complete in this genome)
(1) Palmitoyl-CoA => trans-Hexadec-2-enoyl-CoA. Palmitoyl-CoA + FAD <=> trans-Hexadec-2-enoyl-CoA + FADH2 (R01279, EC 1.3.3.6, 1.3.8.7). Catalysed by acyl-CoA oxidase: 108453277, 108454439, 108461389, 108463573, 108464419, 108467094, 108479405, 108479479, 108482474, 108483414, 108488450; acyl-CoA dehydrogenase: 108483320.
(2) trans-Hexadec-2-enoyl-CoA <=> (S)-3-Hydroxyhexadecanoyl-CoA. (S)-3-Hydroxyhexadecanoyl-CoA <=> trans-Hexadec-2-enoyl-CoA + H2O (R04738, EC 4.2.1.17). Catalysed by enoyl-CoA hydratase: 108460724; enoyl-CoA hydratase/3-hydroxyacyl-CoA dehydrogenase: 108456773, 108469496, 108484106, 108486224, 108489585.
(3) (S)-3-Hydroxyhexadecanoyl-CoA <=> 3-Oxopalmitoyl-CoA. (S)-3-Hydroxyhexadecanoyl-CoA + NAD+ <=> 3-Oxopalmitoyl-CoA + NADH + H+ (R04737, EC 1.1.1.211, 1.1.1.35). Catalysed by enoyl-CoA hydratase/3-hydroxyacyl-CoA dehydrogenase: 108456773, 108469496, 108484106, 108486224, 108489585.
(4) 3-Oxopalmitoyl-CoA <=> Tetradecanoyl-CoA + Acetyl-CoA. Tetradecanoyl-CoA + Acetyl-CoA <=> CoA + 3-Oxopalmitoyl-CoA (R03991, EC 2.3.1.16). Catalysed by acetyl-CoA acyltransferase 1: 108482196, 108487003, 108489380.
(5) Tetradecanoyl-CoA => trans-Tetradec-2-enoyl-CoA. Tetradecanoyl-CoA + FAD <=> trans-Tetradec-2-enoyl-CoA + FADH2 (R03990, EC 1.3.3.6, 1.3.8.7). Catalysed by acyl-CoA oxidase: 108453277, 108454439, 108461389, 108463573, 108464419, 108467094, 108479405, 108479479, 108482474, 108483414, 108488450; acyl-CoA dehydrogenase: 108483320.
(6) trans-Tetradec-2-enoyl-CoA <=> (S)-3-Hydroxytetradecanoyl-CoA. (S)-3-Hydroxytetradecanoyl-CoA <=> trans-Tetradec-2-enoyl-CoA + H2O (R04740, EC 4.2.1.17). Catalysed by enoyl-CoA hydratase: 108460724; enoyl-CoA hydratase/3-hydroxyacyl-CoA dehydrogenase: 108456773, 108469496, 108484106, 108486224, 108489585.
(7) (S)-3-Hydroxytetradecanoyl-CoA <=> 3-Oxotetradecanoyl-CoA. (S)-3-Hydroxytetradecanoyl-CoA + NAD+ <=> 3-Oxotetradecanoyl-CoA + NADH (R04739, EC 1.1.1.211, 1.1.1.35). Catalysed by enoyl-CoA hydratase/3-hydroxyacyl-CoA dehydrogenase: 108456773, 108469496, 108484106, 108486224, 108489585.
(8) 3-Oxotetradecanoyl-CoA <=> Lauroyl-CoA + Acetyl-CoA. Lauroyl-CoA + Acetyl-CoA <=> CoA + 3-Oxotetradecanoyl-CoA (R03858, EC 2.3.1.16). Catalysed by acetyl-CoA acyltransferase 1: 108482196, 108487003, 108489380.
(9) Lauroyl-CoA => 2-trans-Dodecenoyl-CoA. Lauroyl-CoA + FAD <=> 2-trans-Dodecenoyl-CoA + FADH2 (R03857, EC 1.3.3.6, 1.3.8.7). Catalysed by acyl-CoA oxidase: 108453277, 108454439, 108461389, 108463573, 108464419, 108467094, 108479405, 108479479, 108482474, 108483414, 108488450; acyl-CoA dehydrogenase: 108483320.
(10) 2-trans-Dodecenoyl-CoA <=> (S)-3-Hydroxydodecanoyl-CoA. (S)-3-Hydroxydodecanoyl-CoA <=> 2-trans-Dodecenoyl-CoA + H2O (R04170, EC 4.2.1.17). Catalysed by enoyl-CoA hydratase: 108460724; enoyl-CoA hydratase/3-hydroxyacyl-CoA dehydrogenase: 108456773, 108469496, 108484106, 108486224, 108489585.
(11) (S)-3-Hydroxydodecanoyl-CoA <=> 3-Oxododecanoyl-CoA. (S)-3-Hydroxydodecanoyl-CoA + NAD+ <=> 3-Oxododecanoyl-CoA + NADH + H+ (R04741, EC 1.1.1.211, 1.1.1.35). Catalysed by enoyl-CoA hydratase/3-hydroxyacyl-CoA dehydrogenase: 108456773, 108469496, 108484106, 108486224, 108489585.
(12) 3-Oxododecanoyl-CoA <=> Decanoyl-CoA + Acetyl-CoA. Decanoyl-CoA + Acetyl-CoA <=> CoA + 3-Oxododecanoyl-CoA (R04742, EC 2.3.1.16). Catalysed by acetyl-CoA acyltransferase 1: 108482196, 108487003, 108489380.
(13) Decanoyl-CoA => trans-Dec-2-enoyl-CoA. Decanoyl-CoA + FAD <=> trans-Dec-2-enoyl-CoA + FADH2 (R04754, EC 1.3.3.6, 1.3.8.7). Catalysed by acyl-CoA oxidase: 108453277, 108454439, 108461389, 108463573, 108464419, 108467094, 108479405, 108479479, 108482474, 108483414, 108488450; acyl-CoA dehydrogenase: 108483320.
(14) trans-Dec-2-enoyl-CoA <=> (S)-Hydroxydecanoyl-CoA. (S)-Hydroxydecanoyl-CoA <=> trans-Dec-2-enoyl-CoA + H2O (R04744, EC 4.2.1.17). Catalysed by enoyl-CoA hydratase: 108460724; enoyl-CoA hydratase/3-hydroxyacyl-CoA dehydrogenase: 108456773, 108469496, 108484106, 108486224, 108489585.
(15) (S)-Hydroxydecanoyl-CoA <=> 3-Oxodecanoyl-CoA. (S)-Hydroxydecanoyl-CoA + NAD+ <=> 3-Oxodecanoyl-CoA + NADH + H+ (R04743, EC 1.1.1.211, 1.1.1.35). Catalysed by enoyl-CoA hydratase/3-hydroxyacyl-CoA dehydrogenase: 108456773, 108469496, 108484106, 108486224, 108489585.
(16) 3-Oxodecanoyl-CoA <=> Octanoyl-CoA + Acetyl-CoA. Octanoyl-CoA + Acetyl-CoA <=> CoA + 3-Oxodecanoyl-CoA (R03778, EC 2.3.1.16). Catalysed by acetyl-CoA acyltransferase 1: 108482196, 108487003, 108489380.
(17) Octanoyl-CoA => trans-Oct-2-enoyl-CoA. Octanoyl-CoA + FAD <=> trans-Oct-2-enoyl-CoA + FADH2 (R03777, EC 1.3.3.6, 1.3.8.7). Catalysed by acyl-CoA oxidase: 108453277, 108454439, 108461389, 108463573, 108464419, 108467094, 108479405, 108479479, 108482474, 108483414, 108488450; acyl-CoA dehydrogenase: 108483320.
(18) trans-Oct-2-enoyl-CoA <=> (S)-3-Hydroxyoctanoyl-CoA. (S)-3-Hydroxyoctanoyl-CoA <=> trans-Oct-2-enoyl-CoA + H2O (R04746, EC 4.2.1.17). Catalysed by enoyl-CoA hydratase: 108460724; enoyl-CoA hydratase/3-hydroxyacyl-CoA dehydrogenase: 108456773, 108469496, 108484106, 108486224, 108489585.
(19) (S)-3-Hydroxyoctanoyl-CoA <=> 3-Oxooctanoyl-CoA. (S)-3-Hydroxyoctanoyl-CoA + NAD+ <=> 3-Oxooctanoyl-CoA + NADH + H+ (R04745, EC 1.1.1.211, 1.1.1.35). Catalysed by enoyl-CoA hydratase/3-hydroxyacyl-CoA dehydrogenase: 108456773, 108469496, 108484106, 108486224, 108489585.
(20) 3-Oxooctanoyl-CoA <=> Hexanoyl-CoA + Acetyl-CoA. Hexanoyl-CoA + Acetyl-CoA <=> CoA + 3-Oxooctanoyl-CoA (R04747, EC 2.3.1.16). Catalysed by acetyl-CoA acyltransferase 1: 108482196, 108487003, 108489380.
(21) Hexanoyl-CoA => trans-Hex-2-enoyl-CoA. Hexanoyl-CoA + FAD <=> trans-Hex-2-enoyl-CoA + FADH2 (R04751, EC 1.3.3.6, 1.3.8.7). Catalysed by acyl-CoA oxidase: 108453277, 108454439, 108461389, 108463573, 108464419, 108467094, 108479405, 108479479, 108482474, 108483414, 108488450; acyl-CoA dehydrogenase: 108483320.
(22) trans-Hex-2-enoyl-CoA <=> (S)-Hydroxyhexanoyl-CoA. (S)-Hydroxyhexanoyl-CoA <=> trans-Hex-2-enoyl-CoA + H2O (R04749, EC 4.2.1.17). Catalysed by enoyl-CoA hydratase: 108460724; enoyl-CoA hydratase/3-hydroxyacyl-CoA dehydrogenase: 108456773, 108469496, 108484106, 108486224, 108489585.
(23) (S)-Hydroxyhexanoyl-CoA <=> 3-Oxohexanoyl-CoA. (S)-Hydroxyhexanoyl-CoA + NAD+ <=> 3-Oxohexanoyl-CoA + NADH + H+ (R04748, EC 1.1.1.211, 1.1.1.35). Catalysed by enoyl-CoA hydratase/3-hydroxyacyl-CoA dehydrogenase: 108456773, 108469496, 108484106, 108486224, 108489585.
(24) 3-Oxohexanoyl-CoA <=> Butanoyl-CoA + Acetyl-CoA. Acetyl-CoA + Butanoyl-CoA <=> CoA + 3-Oxohexanoyl-CoA (R01177, EC 2.3.1.16, 2.3.1.9). Catalysed by acetyl-CoA C-acetyltransferase: 108474110, 108483761; acetyl-CoA acyltransferase 1: 108482196, 108487003, 108489380.
(25) Butanoyl-CoA => Crotonoyl-CoA. Butanoyl-CoA + FAD <=> FADH2 + Crotonoyl-CoA (R01175, EC 1.3.3.6, 1.3.8.7). Catalysed by acyl-CoA oxidase: 108453277, 108454439, 108461389, 108463573, 108464419, 108467094, 108479405, 108479479, 108482474, 108483414, 108488450; acyl-CoA dehydrogenase: 108483320.
(26) Crotonoyl-CoA <=> (S)-3-Hydroxybutanoyl-CoA. (S)-3-Hydroxybutanoyl-CoA <=> Crotonoyl-CoA + H2O (R03026, EC 4.2.1.17). Catalysed by enoyl-CoA hydratase: 108460724; enoyl-CoA hydratase/3-hydroxyacyl-CoA dehydrogenase: 108456773, 108469496, 108484106, 108486224, 108489585.
(27) (S)-3-Hydroxybutanoyl-CoA <=> Acetoacetyl-CoA. (S)-3-Hydroxybutanoyl-CoA + NAD+ <=> Acetoacetyl-CoA + NADH + H+ (R01975, EC 1.1.1.35). Catalysed by enoyl-CoA hydratase/3-hydroxyacyl-CoA dehydrogenase: 108456773, 108469496, 108484106, 108486224, 108489585.
(28) Acetoacetyl-CoA <=> Acetyl-CoA. 2 Acetyl-CoA <=> CoA + Acetoacetyl-CoA (R00238, EC 2.3.1.16, 2.3.1.9). Catalysed by acetyl-CoA C-acetyltransferase: 108474110, 108483761; acetyl-CoA acyltransferase 1: 108482196, 108487003, 108489380.

## Further reactions
  Hexadecanoic acid <=> Palmitoyl-CoA. ATP + Hexadecanoic acid + CoA <=> AMP + Palmitoyl-CoA + Diphosphate (R01280, EC 6.2.1.3). Catalysed by long-chain-fatty-acid---CoA ligase: 108450137, 108451887, 108452982, 108454336, 108454723, 108455548, 108456732, 108469974, 108473899, 108477537, 108482557, 108483587, 108486593, 108486966.
  cis,cis-3,6-Dodecadienoyl-CoA <=> trans,cis-Lauro-2,6-dienoyl-CoA (R04756, EC 5.3.3.8). Catalysed by Delta3-Delta2-enoyl-CoA isomerase: 108452189, 108475222, 108476052, 108480097, 108482545.
  Primary alcohol <=> Aldehyde. Primary alcohol + NAD+ <=> Aldehyde + NADH + H+ (R00623, EC 1.1.1.1). Catalysed by alcohol dehydrogenase: 108468814, 108476046; S-(hydroxymethyl)glutathione dehydrogenase / alcohol dehydrogenase: 108456775, 108462286, 108462287, 108463947, 108467182, 108483324, 108485391, 108486524; alcohol dehydrogenase class-P: 108460632, 108470699, 108473637, 108475420, 108476384.
  Aldehyde <=> Fatty acid. Aldehyde + NAD+ + H2O <=> Fatty acid + NADH + H+ (R00631, EC 1.2.1.3). Catalysed by aldehyde dehydrogenase (NAD+): 108452532, 108454985, 108458013, 108465053, 108466978, 108470750, 108474904, 108477187, 108479632, 108486541; aldehyde dehydrogenase family 7 member A1: 108473666.
  Fatty acid => omega-Hydroxy fatty acid. Fatty acid + Oxygen + [Reduced NADPH---hemoprotein reductase] <=> omega-Hydroxy fatty acid + [Oxidized NADPH---hemoprotein reductase] + H2O (R01348, EC 1.14.14.80). Catalysed by long-chain fatty acid omega-monooxygenase: 108482488, 108485983, 108488867; long-chain fatty acid omega-monooxygenase: 108478267.

## Modules complete in this genome
  beta-Oxidation, acyl-CoA synthesis (M00086)
  beta-Oxidation (M00087)
